One subsystem of KBase model GCF_000013565.1, a genome-scale metabolic model of Jannaschia sp. CCS1: 10 reactions.
The model file names no subsystems; reactions are grouped by the subsystem or pathway that their identifiers have in BiGG, VMH, KEGG or MetaCyc, so a group may be only a fragment of its pathway.

1. LPS heptose kinase I (LPS core synthesis)
   ATP + heptosyl-heptosyl-kdo2-lipidA => ADP + 4 H+ + phospho-heptosyl-heptosyl-kdo2-lipidA  (cytosol)

2. heptosyltransferase III (LPS core synthesis)
   ADP-L-glycero-D-manno-heptose + phospho-heptosyl-heptosyl-kdo2-lipidA => ADP + heptosyl-phospho-heptosyl-heptosyl-kdo2-lipidA  (cytosol)

3. LPS heptose kinase II (LPS core synthesis)
   ATP + heptosyl-phospho-heptosyl-heptosyl-kdo2-lipidA => ADP + H+ + phospho-heptosyl-phospho-heptosyl-heptosyl-kdo2-lipidA  (cytosol)

4. 3-deoxy-D-manno-octulosonic acid transferase III (LPS core biosynthesis)
   CMP-KDO + phospho-heptosyl-phospho-heptosyl-heptosyl-kdo2-lipidA => CMP + H+ + kdo-phospho-heptosyl-phospho-heptosyl-heptosyl-kdo2-lipidA  (cytosol)

5. rhamnosyltransferase I (LPS core biosynthesis)
   4 H+ + dTDP-rhamnose + kdo-phospho-heptosyl-phospho-heptosyl-heptosyl-kdo2-lipidA => dTDP + inner core oligosaccharide lipid A  (cytosol)

6. glucosyltransferase I (LPS core synthesis)
   UDP-glucose + inner core oligosaccharide lipid A => UDP + 4 H+ + glucosyl-inner core oligosaccharide lipid A  (cytosol)

7. galactosyltransferase I (LPS core synthesis)
   UDP-glucose + glucosyl-inner core oligosaccharide lipid A => UDP + galactosyl-glucosyl-inner core oligosaccharide lipid A  (cytosol)

8. glucosyltransferase II (LPS core synthesis)
   UDP-glucose + galactosyl-glucosyl-inner core oligosaccharide lipid A => UDP + glucosyl-galactosyl-glucosyl-inner core oligosaccharide lipid A  (cytosol)

9. glucosyltransferase III (LPS core synthesis)
   UDP-glucose + glucosyl-galactosyl-glucosyl-inner core oligosaccharide lipid A => UDP + glucosyl-glucosyl-galactosyl-glucosyl-inner core oligosaccharide lipid A  (cytosol)

10. heptosyltransferase IV (LPS core synthesis)
   ADP-L-glycero-D-manno-heptose + glucosyl-glucosyl-galactosyl-glucosyl-inner core oligosaccharide lipid A => ADP + core oligosaccharide lipid A  (cytosol)

Subsystem: Lipopolysaccharide Biosynthesis / Recycling